Purine salvage in Methanothermobacter thermautotrophicus Delta H

Genome GCF_000008645.1 (Euryarchaeota); 2 of 5 orthologous groups present.

- XapA, Purine nucleoside phosphorylase (COG0005; EC 2.4.2.1): MTH_RS07645 (WP_010877204.1, 280 aa)
  (1) a purine D-ribonucleoside + phosphate = a purine nucleobase + alpha-D-ribose 1-phosphate. (2) a purine 2'-deoxy-D-ribonucleoside + phosphate = a purine nucleobase + 2-deoxy-alpha-D-ribose 1-phosphate
- Apt, Adenine/guanine phosphoribosyltransferases (COG0503; EC 2.4.2.7): MTH_RS06300 (WP_048061024.1, 193 aa)
  AMP + diphosphate = 5-phospho-alpha-D-ribose 1-diphosphate + adenine
Not found in this genome: DeoD (COG0813), HptA (COG0634), Hpt1 (COG2236)
